Regulon: Prupe.6G036300 targets
Species: Prunus persica
Database: PlantRegMap
Method: promoter motif matches that lie in conserved elements or pass the FunTFBS conservation filter

Targets with a functional binding site (FunTFBS) (5):
Prupe.2G306300 Prupe.2G290400 Prupe.5G237400 Prupe.1G383300 Prupe.2G306200

Targets with a motif in a conserved element (31):
Prupe.4G081100, Prupe.2G265800, Prupe.3G036000, Prupe.7G069900, Prupe.4G062600, Prupe.3G003700, Prupe.1G558900, Prupe.2G299700, Prupe.1G542600, Prupe.1G541500, Prupe.1G244800, Prupe.4G018400, Prupe.5G006800, Prupe.1G051100, Prupe.3G293200, Prupe.1G211000, Prupe.3G164200, Prupe.6G032800, Prupe.6G245700, Prupe.1G084900, Prupe.4G171700, Prupe.3G305900, Prupe.4G212500, Prupe.4G271900, Prupe.8G151100,
Prupe.5G208000, Prupe.3G305800, Prupe.1G220900, Prupe.7G233800, Prupe.4G208400, Prupe.5G199400
